Pathway: Pentose phosphate pathway - Rhodoferax aquaticus
KEGG pathway rhg00030
Organism: Rhodoferax aquaticus (Prokaryotes > Bacteria > Betaproteobacteria > Rhodoferax)
Projected from a reference pathway through KEGG orthologs, so not all of it need apply to this organism.
Class: Metabolism > Carbohydrate metabolism

Pentose phosphate pathway (Pentose phosphate cycle) (module M00004, complete in this genome):
Step 1: beta-D-Glucose 6-phosphate => D-Glucono-1,5-lactone 6-phosphate. beta-D-Glucose 6-phosphate + NADP+ <=> D-Glucono-1,5-lactone 6-phosphate + NADPH + H+ (R02736, EC 1.1.1.363, 1.1.1.49). Catalysed by glucose-6-phosphate 1-dehydrogenase: zwf (EXZ61_17095). Alternatively: beta-D-Glucose 6-phosphate + NAD+ <=> D-Glucono-1,5-lactone 6-phosphate + NADH + H+ (R10907, EC 1.1.1.363). Catalysed by glucose-6-phosphate 1-dehydrogenase: zwf.
Step 2: D-Glucono-1,5-lactone 6-phosphate => 6-Phospho-D-gluconate. D-Glucono-1,5-lactone 6-phosphate + H2O <=> 6-Phospho-D-gluconate (R02035, EC 3.1.1.31). Catalysed by 6-phosphogluconolactonase: EXZ61_08890.
Step 3: 6-Phospho-D-gluconate => D-Ribulose 5-phosphate. 6-Phospho-D-gluconate + NADP+ <=> D-Ribulose 5-phosphate + CO2 + NADPH + H+ (R01528, EC 1.1.1.44). Catalysed by 6-phosphogluconate dehydrogenase: gnd (EXZ61_21445). Alternatively: 6-Phospho-D-gluconate + NAD+ <=> D-Ribulose 5-phosphate + CO2 + NADH + H+ (R10221, EC 1.1.1.343). Catalysed by 6-phosphogluconate dehydrogenase: gnd.
Step 4: D-Ribulose 5-phosphate <=> D-Xylulose 5-phosphate (R01529, EC 5.1.3.1). Catalysed by ribulose-phosphate 3-epimerase: EXZ61_03780.
Step 5: From the product of step 3: D-Ribulose 5-phosphate <=> D-Ribose 5-phosphate. D-Ribose 5-phosphate <=> D-Ribulose 5-phosphate (R01056, EC 5.3.1.6). Catalysed by ribose 5-phosphate isomerase A: rpiA (EXZ61_09735).
Step 6: D-Ribose 5-phosphate + D-Xylulose 5-phosphate <=> Sedoheptulose 7-phosphate + D-Glyceraldehyde 3-phosphate. Sedoheptulose 7-phosphate + D-Glyceraldehyde 3-phosphate <=> D-Ribose 5-phosphate + D-Xylulose 5-phosphate (R01641, EC 2.2.1.1). Catalysed by transketolase: tkt (EXZ61_01635).
Step 7: Sedoheptulose 7-phosphate + D-Glyceraldehyde 3-phosphate <=> D-Erythrose 4-phosphate + D-Fructose 6-phosphate (R08575, EC 2.2.1.2). Catalysed by transaldolase: tal (EXZ61_17100).
Step 8: D-Erythrose 4-phosphate + D-Xylulose 5-phosphate <=> D-Fructose 6-phosphate + D-Glyceraldehyde 3-phosphate. D-Fructose 6-phosphate + D-Glyceraldehyde 3-phosphate <=> D-Erythrose 4-phosphate + D-Xylulose 5-phosphate (R01067, EC 2.2.1.1). Catalysed by transketolase: tkt.
Step 9: D-Fructose 6-phosphate <=> alpha-D-Glucose 6-phosphate. alpha-D-Glucose 6-phosphate <=> D-Fructose 6-phosphate (R13199, EC 5.3.1.9). Catalysed by glucose-6-phosphate isomerase: EXZ61_17105.
Step 10: alpha-D-Glucose 6-phosphate <=> beta-D-Glucose 6-phosphate (R02739, EC 5.3.1.9). Catalysed by glucose-6-phosphate isomerase: EXZ61_17105.

Entner-Doudoroff pathway, glucose-6P => glyceraldehyde-3P + pyruvate (module M00008, complete in this genome):
Step 1: beta-D-Glucose 6-phosphate => D-Glucono-1,5-lactone 6-phosphate. Reaction R02736 (zwf), as in step 1 of module M00004.
Step 2: D-Glucono-1,5-lactone 6-phosphate => 6-Phospho-D-gluconate. Reaction R02035 (EXZ61_08890), as in step 2 of module M00004.
Step 3: 6-Phospho-D-gluconate => 2-Dehydro-3-deoxy-6-phospho-D-gluconate. 6-Phospho-D-gluconate <=> 2-Dehydro-3-deoxy-6-phospho-D-gluconate + H2O (R02036, EC 4.2.1.12). Catalysed by phosphogluconate dehydratase: EXZ61_10530.
Step 4: 2-Dehydro-3-deoxy-6-phospho-D-gluconate <=> D-Glyceraldehyde 3-phosphate + Pyruvate (R05605, EC 4.1.2.14). Catalysed by 2-dehydro-3-deoxyphosphogluconate aldolase / (4S)-4-hydroxy-2-oxoglutarate aldolase: eda (EXZ61_10535).

Formaldehyde assimilation, ribulose monophosphate pathway (module M00345, partly present):
Step 1: D-Ribulose 5-phosphate + Formaldehyde <=> D-arabino-Hex-3-ulose 6-phosphate. Reaction R05338. No gene is listed for this step.
Step 2: D-arabino-Hex-3-ulose 6-phosphate <=> D-Fructose 6-phosphate. Reaction R05339. No gene is listed for this step.
Step 3: D-Fructose 6-phosphate => D-Fructose 1,6-bisphosphate. ATP + D-Fructose 6-phosphate <=> ADP + D-Fructose 1,6-bisphosphate (R00756, EC 2.7.1.11). Catalysed by 6-phosphofructokinase 2: EXZ61_07890.
Step 4: D-Fructose 1,6-bisphosphate <=> D-Glyceraldehyde 3-phosphate. D-Fructose 1,6-bisphosphate <=> Glycerone phosphate + D-Glyceraldehyde 3-phosphate (R01068, EC 4.1.2.13). Catalysed by fructose-bisphosphate aldolase, class II: EXZ61_02025.

Further reactions:
  D-Ribose 5-phosphate <=> 5-Phospho-alpha-D-ribose 1-diphosphate. ATP + D-Ribose 5-phosphate <=> AMP + 5-Phospho-alpha-D-ribose 1-diphosphate (R01049, EC 2.7.6.1). Catalysed by ribose-phosphate pyrophosphokinase: EXZ61_04830.
  2-Dehydro-3-deoxy-D-gluconate => 2-Dehydro-3-deoxy-6-phospho-D-gluconate. ATP + 2-Dehydro-3-deoxy-D-gluconate <=> ADP + 2-Dehydro-3-deoxy-6-phospho-D-gluconate (R01541, EC 2.7.1.45). Catalysed by 2-dehydro-3-deoxygluconokinase: EXZ61_20060.
  D-Fructose 1,6-bisphosphate => D-Fructose 6-phosphate. D-Fructose 1,6-bisphosphate + H2O <=> D-Fructose 6-phosphate + Orthophosphate (R00762, EC 3.1.3.11). Catalysed by fructose-1,6-bisphosphatase I: EXZ61_06515.
  alpha-D-Glucose 6-phosphate <=> beta-D-Fructose 6-phosphate (R02740, EC 5.3.1.9). Catalysed by glucose-6-phosphate isomerase: EXZ61_17105.
  D-Gluconic acid => 6-Phospho-D-gluconate. ATP + D-Gluconic acid <=> ADP + 6-Phospho-D-gluconate (R01737, EC 2.7.1.12). Catalysed by gluconokinase: EXZ61_06965.
  D-Gluconic acid <=> 2-Keto-D-gluconic acid. D-Gluconic acid + NADP+ <=> 2-Keto-D-gluconic acid + NADPH + H+ (R01739, EC 1.1.1.215). Catalysed by glyoxylate/hydroxypyruvate/2-ketogluconate reductase: EXZ61_11870.
  D-Glycerate => 2-Phospho-D-glycerate. D-Glycerate + ATP <=> 2-Phospho-D-glycerate + ADP (R08572, EC 2.7.1.165). Catalysed by glycerate 2-kinase: EXZ61_06375.
  D-Ribose <=> D-Ribose 5-phosphate. ATP + D-Ribose <=> ADP + D-Ribose 5-phosphate (R01051, EC 2.7.1.15). Catalysed by ribokinase: EXZ61_09390.
  2-Deoxy-D-ribose 5-phosphate <=> D-Glyceraldehyde 3-phosphate. 2-Deoxy-D-ribose 5-phosphate <=> D-Glyceraldehyde 3-phosphate + Acetaldehyde (R01066, EC 4.1.2.4). Catalysed by deoxyribose-phosphate aldolase: deoC (EXZ61_11810).
  Deoxyribose <=> 2-Deoxy-D-ribose 5-phosphate. 2-Deoxy-D-ribose 5-phosphate + ADP <=> Deoxyribose + ATP (R02750, EC 2.7.1.15). Catalysed by ribokinase: EXZ61_09390.

Modules complete in this genome:
  Pentose phosphate pathway (Pentose phosphate cycle) (M00004)
  PRPP biosynthesis, ribose-5P => PRPP (M00005)
  Pentose phosphate pathway, oxidative phase, glucose-6P => ribulose-5P (M00006)
  Pentose phosphate pathway, non-oxidative phase, fructose-6P => ribose-5P (M00007)
  Entner-Doudoroff pathway, glucose-6P => glyceraldehyde-3P + pyruvate (M00008)
